Glutathione metabolism in Pontibacter qinzhouensis

Class: Sulfur metabolism. Proteins placed by automatic annotation (unreviewed entries).

Member: glutathione gamma-glutamate hydrolase (EC 3.4.19.13); gamma-glutamyltransferase (EC 2.3.2.2). Genes: ggt (FVR03_02195, A0A5C8KAM7)
  glutathione + H2O = L-cysteinylglycine + L-glutamate [RHEA:28807]
  an S-substituted glutathione + H2O = an S-substituted L-cysteinylglycine + L-glutamate [RHEA:59468]
  an N-terminal (5-L-glutamyl)-[peptide] + an alpha-amino acid = 5-L-glutamyl amino acid + an N-terminal L-alpha-aminoacyl-[peptide] [RHEA:23904]
